A KEGG organism pathway
Organism: Thioclava nitratireducens (Prokaryotes > Bacteria > Alphaproteobacteria > Thioclava)
Derived from the reference map by orthology, which does not show that the pathway is active here.

Reactions:
* 1D-myo-Inositol 3-phosphate => myo-Inositol. 1D-myo-Inositol 3-phosphate + H2O <=> myo-Inositol + Orthophosphate (R01187, EC 3.1.3.25). Catalysed by myo-inositol-1(or 4)-monophosphatase: BMG03_02185, BMG03_17660.
* 1-Phosphatidyl-D-myo-inositol => Inositol 1-phosphate. 1-Phosphatidyl-D-myo-inositol + H2O <=> Inositol 1-phosphate + 1,2-Diacyl-sn-glycerol (R03332, EC 3.1.4.3). Catalysed by phospholipase C: BMG03_10995.
* Inositol 1-phosphate => myo-Inositol. Inositol 1-phosphate + H2O <=> myo-Inositol + Orthophosphate (R01185, EC 3.1.3.25). Catalysed by myo-inositol-1(or 4)-monophosphatase: BMG03_02185, BMG03_17660.
* 3-Oxopropanoate => Acetyl-CoA. 3-Oxopropanoate + CoA + NAD+ <=> Acetyl-CoA + CO2 + NADH + H+ (R00705, EC 1.2.1.18, 1.2.1.27). Catalysed by malonate-semialdehyde dehydrogenase (acetylating) / methylmalonate-semialdehyde dehydrogenase: BMG03_08430.
* 3-Oxopropanoate => Acetyl-CoA. 3-Oxopropanoate + CoA + NADP+ <=> Acetyl-CoA + CO2 + NADPH + H+ (R00706, EC 1.2.1.18). Catalysed by malonate-semialdehyde dehydrogenase (acetylating) / methylmalonate-semialdehyde dehydrogenase: BMG03_08430.
* Glycerone phosphate => D-Glyceraldehyde 3-phosphate. D-Glyceraldehyde 3-phosphate <=> Glycerone phosphate (R01015, EC 5.3.1.1). Catalysed by triosephosphate isomerase (TIM): BMG03_08705.
* myo-Inositol 4-phosphate => myo-Inositol. myo-Inositol 4-phosphate + H2O <=> myo-Inositol + Orthophosphate (R01186, EC 3.1.3.25). Catalysed by myo-inositol-1(or 4)-monophosphatase: BMG03_02185, BMG03_17660.

The pathway described above: Inositol phosphate metabolism - Thioclava nitratireducens
KEGG pathway thw00562
Class: Metabolism > Carbohydrate metabolism
